Organism: Candidatus Saccharimonadaceae bacterium ML1, genome GCA_030253535.1 (Other_Bacteria); 1 of 5 orthologous groups of one pathway present.

- Lpd, Dihydrolipoyl dehydrogenase (COG1249; EC 1.8.1.4): SEML1_0738 (WIO46338.1, 458 aa)
  N(6)-[(R)-dihydrolipoyl]-L-lysyl-[protein] + NAD(+) = N(6)-[(R)-lipoyl]-L-lysyl-[protein] + NADH + H(+)
Not found in this genome: GcvP1 (COG0403), GcvP2 (COG1003), GcvT (COG0404), GcvH (COG0509)

Pathway or system: Glycine cleavage.
